A pathway in Mus musculus.

How the pathway is wired (the order is not curated; it follows the arrows of the diagram):
1. Atm -> Abl1 (PMID 10713716)
2. Atm is linked to Trp53
3. Trp53 -> Mdm2
4. Trp53 -> Growth arrest and apoptosis
5. Trp53 -> Bok:Pmaip1:Bbc3 complex
6. Mdm2 -| Trp53
7. Trp73 -> 7xTrp73 complex
8. Tnfsf10 -| Bid:Bcl2 complex
9. Tnfsf10 -> Bax
10. Tnfsf10 -> Trp53
11. Trp73 -| Trp53 (PMID 11830511)
12. Trp73 -| Trp63
13. Trp63 -> Trp53 (PMID 11423969)
14. Otx2 -> Trp53 (PMID 21047732)
15. Myc -> Trp53
16. Myc -> CDKN2A
17. CDKN2A -| Mdm2
18. Trp63 -> Apoptosis
19. Sumo1 -> Trp53
20. Trp63 -> Trp63
21. Trp63 -| Trp53 (PMID 9774969)
22. Trp63 -| Trp63
23. Trp63 -| IGFBP-3

Members (19): Trp63, Cdkn1a, Bid, Trp73, Abl1, Sumo1, Bok, Bax, Pmaip1, Myc, Bcl2, Trp53, Cdkn2a, Bbc3, Gadd45a, Atm, Otx2, Mdm2, Tnfsf10

Pathway name: TP53 network
Organism: Mus musculus. WikiPathways WP1742.
This pathway was inferred from Homo sapiens pathway WP1742.gpml (WP1742_r137125) with a 93.0% conversion rate.
Classified as: p53 signaling pathway; cancer

P53 is not a lonely genome guardian, it operates with the assistance of p73 and p63 within a complex network including distinct but complementary pathways. This protein family presents a      high level of sequence homology in its DNA binding domain. The complexity of the family has been enriched by the alternatively spliced forms of the genes. At present pathway, the alternatively spliced forms of p63 and p73 and how they interact with p53 are shown . However, little is known about the transcriptional regulation of p53 family members. Further studies will tell us whether the three genes of the family also share others regulatory activities.

Proteins on this pathway have targeted assays available via the CPTAC Assay Portal.

Diagram labels: Legend; Reduces transcriptional activity but does not induce degradation; Different isoforms of the protein
References:
- Shaul Y (2000) c-Abl: activation and nuclear targets. Cell Death Differ. PMID 10713716
- Dohn M et al. (2001) p63alpha and DeltaNp63alpha can induce cell cycle arrest and apoptosis and differentially regulate p53 target genes. Oncogene. PMID 11423969
- Yuan ZM et al. (1999) p73 is regulated by tyrosine kinase c-Abl in the apoptotic response to DNA damage. Nature. PMID 10391251
- Ishimoto O et al. (2002) Possible oncogenic potential of DeltaNp73: a newly identified isoform of human p73. Cancer Res. PMID 11830511
- Bunt J et al. (2010) Regulation of Cell Cycle Genes and Induction of Senescence by Overexpression of OTX2 in Medulloblastoma Cell Lines. Mol Cancer Res. PMID 21047732
- Yang A et al. (1998) p63, a p53 homolog at 3q27-29, encodes multiple products with transactivating, death-inducing, and dominant-negative activities. Mol Cell. PMID 9774969